Organism: Chara braunii
Source: MapMan bin assignment (PLAZA 5.0)

Genes assigned to this bin (1):
- CBR_g4803

MapMan bin: Protein biosynthesis > ribosome biogenesis > small ribosomal subunit (SSU) > SSU proteome > component RPS3a
Identifier: 17.1.3.1.4
Parent bin: Protein biosynthesis > ribosome biogenesis > small ribosomal subunit (SSU) > SSU proteome
